A KEGG organism pathway
Organism: Mycolicibacterium psychrotolerans (Prokaryotes > Bacteria > Actinomycetota > Mycolicibacterium)
Projected from a reference pathway through KEGG orthologs, so not all of it need apply to this organism.

## Reaction sequence 1
1. Acetyl-CoA <=> Acetyl phosphate. Acetyl-CoA + Orthophosphate <=> CoA + Acetyl phosphate (R00230, EC 2.3.1.8). Catalysed by phosphate acetyltransferase: pta (MPSYJ_03890).
2. Acetyl phosphate <=> Acetate. ATP + Acetate <=> ADP + Acetyl phosphate (R00315, EC 2.7.2.1). Catalysed by acetate kinase: ackA (MPSYJ_03880).

## Further reactions
* L-Cysteate => Taurine. L-Cysteate <=> Taurine + CO2 (R01682, EC 4.1.1.15). Catalysed by glutamate decarboxylase: gadB (MPSYJ_52520).
* 2-Oxoglutarate + Taurine => L-Glutamate + Sulfoacetaldehyde. Taurine + 2-Oxoglutarate <=> Sulfoacetaldehyde + L-Glutamate (R01684, EC 2.6.1.55). Catalysed by taurine---2-oxoglutarate transaminase: MPSYJ_11030, MPSYJ_46610.
* L-Glutamate => 2-Oxoglutarate. L-Glutamate + NAD+ + H2O <=> 2-Oxoglutarate + Ammonia + NADH + H+ (R00243, EC 1.4.1.2). Catalysed by glutamate dehydrogenase: gdh_2 (MPSYJ_27530).
* Taurine => 5-L-Glutamyl-taurine. (5-L-Glutamyl)-peptide + Taurine <=> Peptide + 5-L-Glutamyl-taurine (R01687, EC 2.3.2.2). Catalysed by gamma-glutamyltranspeptidase / glutathione hydrolase: ggt (MPSYJ_39890).
* L-Alanine <=> Pyruvate. L-Alanine + NAD+ + H2O <=> Pyruvate + Ammonia + NADH + H+ (R00396, EC 1.4.1.1). Catalysed by alanine dehydrogenase: ald (MPSYJ_43380).
* 3-Sulfino-L-alanine => Hypotaurine. 3-Sulfino-L-alanine <=> Hypotaurine + CO2 (R02466, EC 4.1.1.15). Catalysed by glutamate decarboxylase: gadB.

This pathway is Taurine and hypotaurine metabolism - Mycolicibacterium psychrotolerans.
KEGG pathway mpsc00430
Class: Metabolism > Metabolism of other amino acids

## Modules complete in this genome
* Phosphate acetyltransferase-acetate kinase pathway, acetyl-CoA => acetate (M00579)
